Pathway: Glycerophospholipid metabolism - Crocosphaera watsonii
KEGG pathway cwa00564
Organism: Crocosphaera watsonii (Prokaryotes > Bacteria > Cyanobacteriota > Crocosphaera)
Projected from a reference pathway through KEGG orthologs, so not all of it need apply to this organism.
Class: Metabolism > Lipid metabolism

Reactions
Phosphatidate => CDP-diacylglycerol. CTP + Phosphatidate <=> Diphosphate + CDP-diacylglycerol (R01799, EC 2.7.7.41). Catalysed by phosphatidate cytidylyltransferase: CwatDRAFT_2764.
1,2-Diacyl-sn-glycerol => Phosphatidate. ATP + 1,2-Diacyl-sn-glycerol <=> ADP + Phosphatidate (R02240, EC 2.7.1.107). Catalysed by diacylglycerol kinase (ATP): CwatDRAFT_6504.
sn-Glycero-3-phosphocholine => sn-Glycerol 3-phosphate + Choline. sn-Glycero-3-phosphocholine + H2O <=> Choline + sn-Glycerol 3-phosphate (R01030, EC 3.1.4.46). Catalysed by glycerophosphoryl diester phosphodiesterase: CwatDRAFT_1156.
sn-Glycerol 3-phosphate <=> Glycerone phosphate. sn-Glycerol 3-phosphate + NAD+ <=> Glycerone phosphate + NADH + H+ (R00842, EC 1.1.1.94). Catalysed by glycerol-3-phosphate dehydrogenase (NAD(P)+): CwatDRAFT_0650.
1-Acyl-sn-glycerol 3-phosphate => Phosphatidate. Phosphatidate + CoA <=> 1-Acyl-sn-glycerol 3-phosphate + Acyl-CoA (R02241, EC 2.3.1.51). Catalysed by 1-acyl-sn-glycerol-3-phosphate acyltransferase: CwatDRAFT_5035.
sn-Glycerol 3-phosphate <=> Glycerone phosphate. sn-Glycerol 3-phosphate + NADP+ <=> Glycerone phosphate + NADPH + H+ (R00844, EC 1.1.1.94). Catalysed by glycerol-3-phosphate dehydrogenase (NAD(P)+): CwatDRAFT_0650.
sn-Glycerol 3-phosphate => 1-Acyl-sn-glycerol 3-phosphate. Acyl phosphate + sn-Glycerol 3-phosphate <=> 1-Acyl-sn-glycerol 3-phosphate + Orthophosphate (R12241, EC 2.3.1.275). Catalysed by acyl phosphate:glycerol-3-phosphate acyltransferase: CwatDRAFT_2864.
sn-Glycero-3-phosphoethanolamine => Ethanolamine + sn-Glycerol 3-phosphate. sn-Glycero-3-phosphoethanolamine + H2O <=> Ethanolamine + sn-Glycerol 3-phosphate (R01470, EC 3.1.4.46). Catalysed by glycerophosphoryl diester phosphodiesterase: CwatDRAFT_1156.
CDP-diacylglycerol => Phosphatidylglycerophosphate. CDP-diacylglycerol + sn-Glycerol 3-phosphate <=> CMP + Phosphatidylglycerophosphate (R01801, EC 2.7.8.5). Catalysed by CDP-diacylglycerol---glycerol-3-phosphate 3-phosphatidyltransferase: CwatDRAFT_4422.
Phosphatidylglycerophosphate => Phosphatidylglycerol. Phosphatidylglycerophosphate + H2O <=> Phosphatidylglycerol + Orthophosphate (R02029, EC 3.1.3.27). Catalysed by phosphatidylglycerophosphatase: CwatDRAFT_0095.
